# Protein biosynthesis > aminoacyl-tRNA synthetase activities > valine-tRNA ligase

Organism: Beta vulgaris subsp. vulgaris
Source: MapMan bin assignment (MapMan store resource 534)

Genes assigned to this bin (3):
- bv2_039380_qpct
- bv5_126960_jfnu
- bv8_188100_npza

Identifier: 17.2.22
Parent bin: Protein biosynthesis > aminoacyl-tRNA synthetase activities
